Thiamine metabolism in Lactobacillus buchneri CD034
Subsystem of AGORA2 Lactobacillus buchneri CD034, a genome-scale metabolic model of Lactobacillus buchneri CD034, version 2.01. It holds 12 reactions and 27 genes.
Reactions are grouped by the subsystem they have in other AGORA2 strains.

1. tRNA uracil 4-sulfurtransferase
   Adenylyl-[ThiS protein] + S-sulfanylcysteine-[IscS protein] + NADPH ⇌ AMP + HS-[IscS protein] + NADP+ + Thiocarboxy-[ThiS protein]  (cytoplasm)
   Genes: 1071400.3.985_21.peg

2. Thiazole synthase
   1-deoxy-D-xylulose 5-phosphate + Iminoglycine + Thiocarboxy-[ThiS protein] ⇌ 2-[(2R,5Z)-2-Carboxy-4-methylthiazol-5(2H)-ylidene]ethyl phosphate + 2 H2O + H+ + [ThiS protein]  (cytoplasm)
   Genes: 1071400.3.2186.peg

3. Thiamine-Triphosphatase, EC 3.6.1.28
   H2O + thiamine(1+) triphosphate(4-) → H+ + phosphate + Thiamine diphosphate  (cytoplasm)
   Genes: hisE [WP_013727538.1]

4. thiazole phosphate synthesis
   ATP + L-cysteine + 1-deoxy-D-xylulose 5-phosphate + L-tyrosine → 4-Hydroxy-benzyl alcohol + 4-Methyl-5-(2-phosphoethyl)-thiazole + L-alanine + AMP + CO2 + H2O + H+ + Diphosphate  (cytoplasm)
   Genes: LBUCD034_RS11005 and (LBUCD034_RS11010 or LBUCD034_RS10140) and unknown gene and (WP_014939630.1 or LBUCD034_RS03625 or LBUCD034_RS05005 or WP_013727527.1) and LBUCD034_RS11015 and unknown gene

5. thiamine-phosphate diphosphorylase, EC 2.5.1.3
   2-Methyl-4-amino-5-hydroxymethylpyrimidine diphosphate + 4-Methyl-5-(2-phosphoethyl)-thiazole + H+ → Diphosphate + Thiamin monophosphate  (cytoplasm)
   Genes: LBUCD034_RS11000 or LBUCD034_RS02690

6. thiamine-phosphate kinase, EC 2.7.4.16
   ATP + Thiamin monophosphate → ADP + Thiamine diphosphate  (cytoplasm)
   Genes: WP_014939956.1 or LBUCD034_RS05860

7. Thiamine-phosphate diphosphorylase
   2-Methyl-4-amino-5-hydroxymethylpyrimidine diphosphate + 4-Methyl-5-[2-(phosphonooxy)ethyl]-1,3-thiazole-2-carboxylate + 2 H+ ⇌ CO2 + Diphosphate + Thiamin monophosphate  (cytoplasm)
   Genes: 1071400.3.2183_5.peg or 1071400.3.556_5.peg

8. Thiamin Pyrophosphokinase (Ec 2.7.6.2)
   ATP + Thiamin → AMP + H+ + Thiamine diphosphate  (cytoplasm)
   Genes: LBUCD034_RS06170

9. thiaminase, EC 3.5.99.2
   H2O + Thiamin → 4-Amino-5-hydroxymethyl-2-methylpyrimidine + 4-Methyl-5-(2-hydroxyethyl)-thiazole + H+  (cytoplasm)
   Genes: LBUCD034_RS11435 or LBUCD034_RS02785 or LBUCD034_RS02330

10. hydroxymethylpyrimidine kinase (ATP), EC 2.7.1.49
   4-Amino-5-hydroxymethyl-2-methylpyrimidine + ATP → 4-Amino-2-methyl-5-phosphomethylpyrimidine + ADP + H+  (cytoplasm)
   Genes: LBUCD034_RS10345 or LBUCD034_RS02685

11. phosphomethylpyrimidine kinase, EC 2.7.4.7
   4-Amino-2-methyl-5-phosphomethylpyrimidine + ATP → 2-Methyl-4-amino-5-hydroxymethylpyrimidine diphosphate + ADP  (cytoplasm)
   Genes: 1071400.3.2051_18.peg or 1071400.3.555_18.peg

12. hydroxyethylthiazole kinase, EC 2.7.1.50
   4-Methyl-5-(2-hydroxyethyl)-thiazole + ATP → 4-Methyl-5-(2-phosphoethyl)-thiazole + ADP + H+  (cytoplasm)
   Genes: LBUCD034_RS02680 or WP_014939507.1

Genes: 1071400.3.2186.peg, LBUCD034_RS02680, WP_014939507.1, LBUCD034_RS10345, LBUCD034_RS02685, 1071400.3.2051_18.peg, 1071400.3.555_18.peg, 1071400.3.985_21.peg, hisE, LBUCD034_RS11005, LBUCD034_RS11010, LBUCD034_RS10140, WP_014939630.1, LBUCD034_RS03625, LBUCD034_RS05005, WP_013727527.1, LBUCD034_RS11015, LBUCD034_RS06170, LBUCD034_RS11435, LBUCD034_RS02785, LBUCD034_RS02330, WP_014939956.1, LBUCD034_RS05860, LBUCD034_RS11000, LBUCD034_RS02690, 1071400.3.2183_5.peg, 1071400.3.556_5.peg